# Vibrio rotiferianus B64D1

Carbohydrate-active enzymes of this genome, by CAZy family (locus or protein name [GenBank protein]).
Taxonomy ID: 190895
Lineage: cellular organisms; Bacteria; Pseudomonadati; Pseudomonadota; Gammaproteobacteria; Vibrionales; Vibrionaceae; Vibrio; Vibrio harveyi group
Glycoside Hydrolases (GH) in 56 proteins; GlycosylTransferases (GT) in 40 proteins; Carbohydrate Esterases (CE) in 2 proteins; Auxiliary Activitys (AA) in 2 proteins; Carbohydrate-Binding Modules (CBM) in 19 proteins

GH1
  BSZ04_05305 [ASI94428.1]
  BSZ04_04505 [ASI94286.1]
GH2
  BSZ04_06040 [ASI94568.1]
  BSZ04_03910 [ASI94174.1]
  BSZ04_11485 [ASI95622.1]
GH3
  BSZ04_20780 [ASI97318.1]
  BSZ04_04580 [ASI95153.1]
GH4
  BSZ04_10220 [ASI95407.1]
  BSZ04_12210 [ASI95756.1]
GH8
  BSZ04_19370 [ASI97079.1]
GH9
  BSZ04_11075 [ASI95545.1]
GH13
  BSZ04_03480 [ASI94091.1]
  BSZ04_23200 [ASI97761.1]
  BSZ04_06955 [ASI94739.1]
  BSZ04_08005 [ASI94941.1]
  BSZ04_03200 [ASI94037.1]
  BSZ04_03375 [ASI94071.1]
  BSZ04_19955 [ASI97167.1]
GH16
  BSZ04_04565 [ASI94297.1]
GH18
  BSZ04_07160 [ASI94780.1]
GH18+CBM5
  BSZ04_04450 [ASI94275.1]
GH18+CBM73
  BSZ04_07880 [ASI94922.1]
GH19+CBM5
  BSZ04_20360 [ASI97245.1]
GH20
  BSZ04_19635 [ASI97127.1]
  BSZ04_11065 [ASI95543.1]
GH23
  BSZ04_20180 [ASI97211.1]
  BSZ04_20725 [ASI97308.1]
  BSZ04_02895 [ASI95138.1]
  BSZ04_11550 [ASI95633.1]
  BSZ04_20750 [ASI97313.1]
  BSZ04_10340 [ASI95412.1]
GH23+CBM50+CBM50+CBM50
  BSZ04_12030 [ASI95721.1]
GH24
  BSZ04_00805 [ASI93598.1]
GH36
  BSZ04_13650 [ASI96027.1]
GH63
  BSZ04_04815 [ASI94344.1]
GH73
  BSZ04_19500 [ASI97103.1]
GH77
  BSZ04_03390 [ASI94073.1]
GH92
  BSZ04_05640 [ASI94491.1]
  BSZ04_05645 [ASI94492.1]
  BSZ04_05660 [ASI94495.1]
  BSZ04_05650 [ASI94493.1]
  BSZ04_05655 [ASI94494.1]
GH94
  BSZ04_11060 [ASI95542.1]
GH102
  BSZ04_11670 [ASI95652.1]
GH103
  BSZ04_19020 [ASI97012.1]
GH149
  BSZ04_04555 [ASI94295.1]
GHnc
  BSZ04_15740 [ASI96410.1]
  BSZ04_10825 [ASI95496.1]
  BSZ04_19920 [ASI97160.1]
  BSZ04_13235 [ASI95948.1]
GT1
  BSZ04_21535 [ASI97460.1]
GT2
  BSZ04_17800 [ASI96792.1]
  BSZ04_17440 [ASI96723.1]
  BSZ04_19380 [ASI97081.1]
  BSZ04_22325 [ASI97607.1]
  BSZ04_22375 [ASI97617.1]
  BSZ04_16265 [ASI96510.1]
  BSZ04_22140 [ASI97580.1]
  BSZ04_17795 [ASI96791.1]
  BSZ04_22380 [ASI97618.1]
  BSZ04_13875 [ASI96071.1]
GT4
  BSZ04_16235 [ASI96505.1]
  BSZ04_06740 [ASI94698.1]
  BSZ04_22090 [ASI97570.1]
  BSZ04_06755 [ASI94701.1]
  BSZ04_22105 [ASI97573.1]
  BSZ04_16225 [ASI96503.1]
  BSZ04_16260 [ASI96509.1]
  BSZ04_16230 [ASI96504.1]
  BSZ04_22150 [ASI97582.1]
GT5
  BSZ04_18085 [ASI96843.1]
GT9
  BSZ04_16505 [ASI96552.1]
  BSZ04_22370 [ASI97616.1]
GT19
  BSZ04_11985 [ASI95713.1]
GT25
  BSZ04_22395 [ASI97621.1]
  BSZ04_22300 (fragment) [ASI97606.1]
  BSZ04_22280 [ASI97604.1]
GT26
  BSZ04_22135 [ASI97579.1]
GT28
  BSZ04_21185 [ASI97395.1]
GT30
  BSZ04_22295 [ASI97605.1]
GT35
  BSZ04_03395 [ASI94074.1]
GT51
  BSZ04_11010 [ASI95533.1]
  BSZ04_09600 [ASI95298.1]
  BSZ04_03380 [ASI94072.1]
GT119
  BSZ04_21190 [ASI97396.1]
  BSZ04_19915 [ASI97159.1]
  BSZ04_04080 [ASI94205.1]
GT121
  BSZ04_11460 [ASI95617.1]
  BSZ04_16245 [ASI98012.1]
GTnc
  BSZ04_16250 [ASI96507.1]
CE9
  BSZ04_19250 [ASI97056.1]
CE11
  BSZ04_21160 [ASI97390.1]
AA10+CBM5
  BSZ04_04750 [ASI94331.1]
  BSZ04_16355 [ASI96525.1]
CBM5
  BSZ04_02240 [ASI93865.1]
CBM5+GH18+CBM5
  BSZ04_08690 [ASI95072.1]
CBM34+GH13
  BSZ04_13080 [ASI95919.1]
CBM41+CBM48+GH13+CBM69
  BSZ04_03470 [ASI94089.1]
CBM48+GH13
  BSZ04_03385 [ASI95142.1]
  BSZ04_03500 [ASI94095.1]
CBM48+GH13+GH13
  BSZ04_02515 [ASI93912.1]
CBM50
  BSZ04_23550 [ASI97828.1]
  BSZ04_10695 [ASI95480.1]
CBM50+CBM50+CBM50
  BSZ04_09290 [ASI95237.1]
CBM69
  BSZ04_03485 [ASI94092.1]